One subsystem of EMBL GEMs Caballeronia telluris, a genome-scale metabolic model of Caballeronia telluris: 43 reactions and 40 genes.
The model file names no subsystems; reactions are grouped by the subsystem or pathway that their identifiers have in BiGG, VMH, KEGG or MetaCyc, so a group may be only a fragment of its pathway.

1. Acetylornithine deacetylase, EC 3.5.1.16
   N2-Acetyl-L-ornithine + H2O → Acetate + Ornithine  (cytosol)
   Genes: WP_087630319.1

2. Ornithine carbamoyltransferase, EC 2.1.3.3
   Carbamoyl phosphate + Ornithine ⇌ L-Citrulline + H+ + Phosphate  (cytosol)
   Genes: WP_087630956.1

3. Argininosuccinate synthase, EC 6.3.4.5
   L-Aspartate + ATP + L-Citrulline → AMP + N(omega)-(L-Arginino)succinate + H+ + Diphosphate  (cytosol)
   Genes: WP_087628331.1

4. Argininosuccinate lyase, EC 4.3.2.1
   N(omega)-(L-Arginino)succinate ⇌ L-Arginine + Fumarate  (cytosol)
   Genes: WP_087628331.1 or WP_087630776.1

5. Arginine decarboxylase, EC 4.1.1.19
   L-Arginine + H+ → Agmatine + CO2  (cytosol)
   Genes: WP_087630779.1

6. Agmatinase, EC 3.5.3.11
   Agmatine + H2O → Putrescine + Urea  (cytosol)

7. Putrescine Transaminase, EC 2.6.1.82
   2-Oxoglutarate + Putrescine → 4-Aminobutanal + L-Glutamate  (cytosol)

8. Aminobutyraldehyde dehydrogenase, EC 1.2.1.3
   4-Aminobutanal + H2O + Nicotinamide adenine dinucleotide → 4-Aminobutanoate + 2 H+ + Nicotinamide adenine dinucleotide - reduced  (cytosol)
   Genes: WP_087628328.1 or WP_087632829.1

9. 4-aminobutyrate transaminase, EC 2.6.1.19
   4-Aminobutanoate + 2-Oxoglutarate → L-Glutamate + Succinic semialdehyde  (cytosol)
   Genes: WP_087630826.1 or WP_087632497.1

10. N-acetylglutamate synthase, EC 2.3.1.1
   Acetyl-CoA + L-Glutamate → N-Acetyl-L-glutamate + Coenzyme A + H+  (cytosol)
   Genes: WP_087628901.1 or WP_087632330.1

11. Acetylglutamate kinase, EC 2.7.2.8
   N-Acetyl-L-glutamate + ATP → N-Acetyl-L-glutamyl 5-phosphate + ADP  (cytosol)
   Genes: WP_062638272.1

12. N-acetyl-g-glutamyl-phosphate reductase, EC 1.2.1.38
   N-Acetyl-L-glutamate 5-semialdehyde + Nicotinamide adenine dinucleotide phosphate + Phosphate ⇌ N-Acetyl-L-glutamyl 5-phosphate + H+ + Nicotinamide adenine dinucleotide phosphate - reduced  (cytosol)
   Genes: WP_087631673.1

13. Acetylornithine transaminase, EC 2.6.1.11
   N2-Acetyl-L-ornithine + 2-Oxoglutarate ⇌ N-Acetyl-L-glutamate 5-semialdehyde + L-Glutamate  (cytosol)
   Genes: WP_087630826.1 or WP_087632984.1

14. N-acetylornithine deacetylase
   N-Acetyl-L-glutamate 5-semialdehyde + H2O → Acetate + L-Glutamate 5-semialdehyde  (cytosol)
   Genes: WP_087630319.1

15. L-glutamate 5-semialdehyde dehydratase (spontaneous)
   L-Glutamate 5-semialdehyde → 1-Pyrroline-5-carboxylate + H+ + H2O  (cytosol)
   Genes: none (spontaneous)

16. 1-pyrroline-5-carboxylate dehydrogenase, EC 1.5.1.12
   1-Pyrroline-5-carboxylate + 2 H2O + Nicotinamide adenine dinucleotide → L-Glutamate + H+ + Nicotinamide adenine dinucleotide - reduced  (cytosol)
   Genes: WP_087631807.1

17. Glutamate 5-kinase, EC 2.7.2.11
   ATP + L-Glutamate → ADP + L-Glutamate 5-phosphate  (cytosol)
   Genes: WP_087632353.1

18. Glutamate-5-semialdehyde dehydrogenase, EC 1.2.1.41
   L-Glutamate 5-phosphate + H+ + Nicotinamide adenine dinucleotide phosphate - reduced → L-Glutamate 5-semialdehyde + Nicotinamide adenine dinucleotide phosphate + Phosphate  (cytosol)
   Genes: WP_087632256.1

19. 2-keto-4-methylthiobutyrate transamination, EC 2.6.1.5, 2.6.1.57
   L-Glutamate + 2-keto-4-methylthiobutyrate → 2-Oxoglutarate + L-Methionine  (cytosol)
   Genes: WP_087630277.1 or WP_087631221.1 or WP_087632936.1

20. Ornithine transaminase, EC 2.6.1.13
   2-Oxoglutarate + Ornithine → L-Glutamate + L-Glutamate 5-semialdehyde  (cytosol)
   Genes: WP_087630826.1

21. Succinylornithine transaminase, EC 2.6.1.81
   2-Oxoglutarate + N2-Succinyl-L-ornithine → L-Glutamate + N2-Succinyl-L-glutamate 5-semialdehyde  (cytosol)
   Genes: WP_087632984.1 or WP_087633015.1

22. Succinylglutamic semialdehyde dehydrogenase, EC 1.2.1.71
   H2O + Nicotinamide adenine dinucleotide + N2-Succinyl-L-glutamate 5-semialdehyde → 2 H+ + Nicotinamide adenine dinucleotide - reduced + N2-Succinyl-L-glutamate  (cytosol)
   Genes: WP_087632986.1

23. Succinylglutamate desuccinylase, EC 3.5.1.96
   H2O + N2-Succinyl-L-glutamate → L-Glutamate + Succinate  (cytosol)
   Genes: WP_087632987.1

24. Pyrroline-5-carboxylate reductase, EC 1.5.1.2
   1-Pyrroline-5-carboxylate + 2 H+ + Nicotinamide adenine dinucleotide phosphate - reduced → Nicotinamide adenine dinucleotide phosphate + L-Proline  (cytosol)
   Genes: WP_087633046.1

25. Proline dehydrogenase, EC 1.5.99.8
   Flavin adenine dinucleotide oxidized + L-Proline → 1-Pyrroline-5-carboxylate + Flavin adenine dinucleotide reduced + H+  (cytosol)
   Genes: WP_087631807.1

26. Gamma-hydroxybutyrate dehydrogenase (NADH), EC 1.1.1.61
   H+ + Nicotinamide adenine dinucleotide - reduced + Succinic semialdehyde ⇌ Gamma-hydroxybutyrate + Nicotinamide adenine dinucleotide  (cytosol)
   Genes: WP_087633911.1

27. Succinate-semialdehyde dehydrogenase (NAD), EC 1.2.1.24
   H2O + Nicotinamide adenine dinucleotide + Succinic semialdehyde → 2 H+ + Nicotinamide adenine dinucleotide - reduced + Succinate  (cytosol)
   Genes: WP_087632442.1 or WP_087633777.1

28. Succinate-semialdehyde dehydrogenase (NADP), EC 1.2.1.79
   H2O + Nicotinamide adenine dinucleotide phosphate + Succinic semialdehyde → 2 H+ + Nicotinamide adenine dinucleotide phosphate - reduced + Succinate  (cytosol)
   Genes: WP_087628319.1 or WP_087629498.1 or WP_087632442.1

29. Spermidine synthase, EC 2.5.1.16
   S-Adenosylmethioninamine + Putrescine → 5-Methylthioadenosine + H+ + Spermidine  (cytosol)

30. 5  methylthioadenosine phosphorylase, EC 2.4.2.28
   5-Methylthioadenosine + Phosphate → Adenine + 5-Methylthio-5-deoxy-D-ribose 1-phosphate  (cytosol)

31. 5-methylthioribose-1-phosphate isomerase, EC 5.3.1.23
   5-Methylthio-5-deoxy-D-ribose 1-phosphate ⇌ 5-Methylthio-5-deoxy-D-ribulose 1-phosphate  (cytosol)

32. 5-Methylthio-5-deoxy-D-ribulose 1-phosphate dehydratase, EC 4.2.1.109
   5-Methylthio-5-deoxy-D-ribulose 1-phosphate → H2O + 2,3-diketo-5-methylthio-1-phosphopentane  (cytosol)

33. 2,3-diketo-5-methylthio-1-phosphopentane degradation reaction
   H2O + O2 + 2,3-diketo-5-methylthio-1-phosphopentane → Formate + 2 H+ + Phosphate + 2-keto-4-methylthiobutyrate  (cytosol)

34. L Arginine pyruvate transaminase, EC 2.6.1.84
   L-Arginine + Pyruvate ⇌ L-Alanine + 2-Oxoarginine  (cytosol)
   Genes: WP_087628596.1

35. Oxoarginine decarboxylase, EC 4.1.1.75
   H+ + 2-Oxoarginine → CO2 + 4-Guanidinobutanal  (cytosol)

36. 4 Guanidinobutanoate, EC 1.2.1.54
   H2O + Nicotinamide adenine dinucleotide + 4-Guanidinobutanal → 2 H+ + Nicotinamide adenine dinucleotide - reduced + 4 Guanidinobutanoate  (cytosol)
   Genes: WP_087629509.1

37. 4-Guanidinobutanoate amidinohydrolase, EC 3.5.3.7
   H2O + 4 Guanidinobutanoate → 4-Aminobutanoate + Urea  (cytosol)
   Genes: WP_087630760.1

38. Arginine succinyltransferase, EC 2.3.1.109
   L-Arginine + Succinyl-CoA → Coenzyme A + H+ + N2-Succinyl-L-arginine  (cytosol)
   Genes: WP_087632985.1

39. Succinylarginine dihydrolase, EC 3.5.3.23
   2 H+ + 2 H2O + N2-Succinyl-L-arginine → CO2 + 2 Ammonium + N2-Succinyl-L-ornithine  (cytosol)
   Genes: WP_087632984.1 or WP_087633015.1

40. Ornithine cyclodeaminase, EC 4.3.1.12
   Ornithine → Ammonium + L-Proline  (cytosol)
   Genes: WP_087628677.1 or WP_087628710.1

41. Adenosylmethionine decarboxylase, EC 4.1.1.50
   S-Adenosyl-L-methionine + H+ → S-Adenosylmethioninamine + CO2  (cytosol)

42. Aminopeptidase (pro-gly)
   H2O + L-Prolinylglycine → Glycine + L-Proline  (cytosol)
   Genes: WP_087629091.1 or WP_087630809.1

43. Carbamoyl-phosphate synthase (glutamine-hydrolysing), EC 6.3.5.5
   2 ATP + L-Glutamine + H2O + Bicarbonate → 2 ADP + Carbamoyl phosphate + L-Glutamate + 2 H+ + Phosphate  (cytosol)
   Genes: WP_087630622.1 or WP_087630623.1 or WP_087631248.1 or (WP_087630622.1 and WP_087630623.1)

Subsystem: Arginine and proline metabolism